DTTP biosynthesis in Afipia broomeae ATCC 49717

Class: Pyrimidine metabolism. Proteins placed by automatic annotation (unreviewed entries).

Member: thymidylate synthase (EC 2.1.1.45). Genes: thyA (HMPREF9695_02969, K8P4X6)
  dUMP + (6R)-5,10-methylene-5,6,7,8-tetrahydrofolate = 7,8-dihydrofolate + dTMP [RHEA:12104]
